Organism: Medicago truncatula

Inferred computationally, by protein orthology, from the curated rice pathway; names of forms and residue numbers follow that pathway's proteins.

Steps, following the curated links (steps without a link are placed after those that make their inputs):

(1) geranylgeranyl diphosphate->syn-copalyl diphosphate
Reaction: geranylgeranyl diphosphate -> syn-copalyl diphosphate
Takes place in: plastid stroma
Catalyst: Homologues of ent-kaurene synthase (LOC_OS04G09900.1)
Where:
  geranylgeranyl diphosphate = 2-trans,6-trans,10-trans-geranylgeranyl diphosphate
  syn-copalyl diphosphate = 5alpha,9beta,10alpha-labda-8(20),13-dien-15-yl diphosphate
  Homologues of ent-kaurene synthase (LOC_OS04G09900.1) = any of LOC25497503, gene42753
Leads to: step 2

(2) syn-copalyl diphosphate->9beta-pimara-7,15-diene
Reaction: syn-copalyl diphosphate -> 9beta-pimara-7,15-diene
Takes place in: plastid stroma
Catalyst: Homologues of ent-sandaracopimaradiene synthase (LOC_OS12G30824.1)
Where:
  Homologues of ent-sandaracopimaradiene synthase (LOC_OS12G30824.1) = any of LOC25486907, LOC11446526

(3) 3beta-Hydroxy-9beta-pimara-7,15-diene-19,6beta-olide->momilactone A
Reaction: 3beta-Hydroxy-9beta-pimara-7,15-diene-19,6beta-olide -> momilactone A
Takes place in: plastid stroma
Catalyst: Homologues of sex determination protein tasselseed-2 (LOC_OS04G10010.1)
Where:
  Homologues of sex determination protein tasselseed-2 (LOC_OS04G10010.1) = any of LOC25492251, gene22765, LOC25492247

Genes (7): LOC11446526, LOC25486907, LOC25492247, LOC25492251, LOC25497503, gene22765, gene42753

Name of the pathway: Momilactone biosynthesis
Plant Reactome R-MTR-1119308; GO: diterpene phytoalexin biosynthetic process (GO:0051502)

Part of: Secondary metabolism